Photosynthesis > calvin cycle > ribulose-1,5-bisphosphat carboxylase/oxygenase (RuBisCo) activity > RuBisCo assembly > CPN60 chaperonin heterodimer > subunit beta
Acer truncatum, MapMan bin assignment (PLAZA 5.0)

Identifier: 1.2.1.2.1.2
Parent bin: Photosynthesis > calvin cycle > ribulose-1,5-bisphosphat carboxylase/oxygenase (RuBisCo) activity > RuBisCo assembly > CPN60 chaperonin heterodimer

Genes assigned to this bin (2):
- Atru.chr3.2389
- Atru.chr3.2098
